AGORA2 Actinomyces bowdenii OH5050: Vitamin B12 metabolism
Organism: Actinomyces bowdenii OH5050
10 reactions and 1 gene.

reaction | equation | compartment | EC | gene rule | PMID
CBIAT: Cobinamide adenyltransferase | ATP + Cobinamide + H+ <-> Adenosyl cobinamide + triphosphate(5-) | cytosol | 2.5.1.17 | - | -
ADOCBIK: Adenosyl cobinamide kinase | Adenosyl cobinamide + ATP -> Adenosyl cobinamide phosphate + ADP + H+ | cytosol | 2.7.1.156 | - | -
ACBIPGT: Adenosyl cobinamide phosphate guanyltransferase | Adenosyl cobinamide phosphate + GTP + H+ -> Adenosine-GDP-cobinamide + Diphosphate | cytosol | 2.7.1.156 | - | -
ADOCBLS: Adenosylcobalamin 5-phosphate synthase | Adenosine-GDP-cobinamide + N1-(alpha-D-ribosyl)-5,6-dimethylbenzimidazole -> Adenosylcobalamin + GMP + H+ | cytosol | 3.1.3.73 | - | -
CPPPGO2: Oxygen Independent coproporphyrinogen-III oxidase | 2 S-Adenosyl-L-methionine + Coproporphyrinogen III -> 2 CO2 + 2 5-Deoxyadenosine + 2 L-methionine + Protoporphyrinogen IX | cytosol | 1.3.99.22 | - | -
RZ5PP: alpha-ribazole 5-phosphate phosphatase | N1-(5-Phospho-alpha-D-ribosyl)-5,6-dimethylbenzimidazole + H2O -> phosphate + N1-(alpha-D-ribosyl)-5,6-dimethylbenzimidazole | cytosol | 3.1.3.- | - | -
UPP3MT3: S adenosyl L methionine uroporphyrinogen III C methyltransferase | S-Adenosyl-L-methionine + Uroporphyrinogen III <-> S-Adenosyl-L-homocysteine + H+ + Precorrin 1 | cytosol | - | Actinomyces_bowdenii_OH5050__.RAST.CDS.751 | -
P1CM: S adenosyl L methionine precorrin 1 C methyltransferase | S-Adenosyl-L-methionine + Precorrin 1 <-> S-Adenosyl-L-homocysteine + dihydrosirohydrochlorin | cytosol | - | Actinomyces_bowdenii_OH5050__.RAST.CDS.751 | -
SHCHD2: sirohydrochlorin dehydrogenase (NAD) | dihydrosirohydrochlorin + NAD+ -> H+ + NADH + sirohydrochlorin | cytosol | 1.3.1.76, 2.1.1.107 | - | -
SHCHF: sirohydrochlorin ferrochelatase | Fe2+ + sirohydrochlorin -> 3 H+ + Siroheme | cytosol | 2.1.1.107, 1.3.1.76, 4.99.1.4 | - | -